AMP biosynthesis via salvage pathway in Taylorella asinigenitalis MCE3

Class: Purine metabolism. Proteins placed by automatic annotation (unreviewed entries).

Sub-pathway: AMP from ADP
Step 1 of 1: adenylate kinase (EC 2.7.4.3). Genes: adk (TASI_0920, G4Q9S3)
  AMP + ATP = 2 ADP [RHEA:12973]

Sub-pathway: AMP from adenine
Step 1 of 1: adenine phosphoribosyltransferase (EC 2.4.2.7). Genes: apt (TASI_0245, G4QDL7)
  AMP + diphosphate = 5-phospho-alpha-D-ribose 1-diphosphate + adenine [RHEA:16609]
